A KEGG organism pathway
Organism: Neisseria leonii (Prokaryotes > Bacteria > Betaproteobacteria > Neisseria)
Projected from a reference pathway through KEGG orthologs, so not all of it need apply to this organism.
Only part of this genome's gene assignments is listed here.

[Reaction sequence 1]
Step 1: Choline => Betaine aldehyde. Choline + Acceptor <=> Betaine aldehyde + Reduced acceptor (R01025, EC 1.1.99.1). Catalysed by choline dehydrogenase: betA (ORY85_08990).
Step 2: Betaine aldehyde => Betaine. Betaine aldehyde + NAD+ + H2O <=> Betaine + NADH + 2 H+ (R02565, EC 1.2.1.8). Catalysed by betaine-aldehyde dehydrogenase: betB (ORY85_08980). Alternatively: Betaine aldehyde + NADP+ + H2O <=> Betaine + NADPH + 2 H+ (R02566, EC 1.2.1.8). Catalysed by betaine-aldehyde dehydrogenase: betB.

[Reaction sequence 2]
Step 1: Glycine + Lipoylprotein <=> [Protein]-S8-aminomethyldihydrolipoyllysine + CO2 (R03425, EC 1.4.4.2). Catalysed by glycine cleavage system P protein (glycine dehydrogenase): gcvP (ORY85_02190).
Step 2: [Protein]-S8-aminomethyldihydrolipoyllysine + Tetrahydrofolate <=> Dihydrolipoylprotein + 5,10-Methylenetetrahydrofolate + Ammonia (R04125, EC 2.1.2.10). Catalysed by glycine cleavage system T protein (aminomethyltransferase): gcvT (ORY85_02145).
Step 3: Dihydrolipoylprotein => Lipoylprotein. Dihydrolipoylprotein + NAD+ <=> Lipoylprotein + NADH + H+ (R03815, EC 1.8.1.4). Catalysed by dihydrolipoyl dehydrogenase: ORY85_09715.
Step 4: From the substrate of step 2: Glycine + Tetrahydrofolate => Ammonia + 5,10-Methylenetetrahydrofolate. Glycine + Tetrahydrofolate + NAD+ <=> 5,10-Methylenetetrahydrofolate + Ammonia + CO2 + NADH + H+ (R01221, EC 1.4.1.27). Catalysed by glycine cleavage system P protein (glycine dehydrogenase): gcvP; dihydrolipoyl dehydrogenase: ORY85_09715; glycine cleavage system T protein (aminomethyltransferase): gcvT; glycine cleavage system H protein: gcvH (ORY85_02155).

[Reaction sequence 3 (genes listed for only part of it)]
Step 1: L-Aspartate => 4-Phospho-L-aspartate. Reaction R00480.
Step 2: 4-Phospho-L-aspartate => L-Aspartate 4-semialdehyde. L-Aspartate 4-semialdehyde + Orthophosphate + NADP+ <=> 4-Phospho-L-aspartate + NADPH + H+ (R02291, EC 1.2.1.11). Catalysed by aspartate-semialdehyde dehydrogenase: asd (ORY85_00180).
Step 3: L-Aspartate 4-semialdehyde <=> L-Homoserine. Reaction R01773 or R01775.
Step 4: L-Homoserine => O-Phospho-L-homoserine. ATP + L-Homoserine <=> ADP + O-Phospho-L-homoserine (R01771, EC 2.7.1.39). Catalysed by homoserine kinase type II: thrB (ORY85_00950).
Step 5: O-Phospho-L-homoserine => L-Threonine. O-Phospho-L-homoserine + H2O <=> L-Threonine + Orthophosphate (R01466, EC 4.2.3.1). Catalysed by threonine synthase: thrC (ORY85_01860).

[Reaction sequence 4 (genes listed for only part of it)]
Step 1: 3-Phospho-D-glycerate <=> 3-Phosphonooxypyruvate. Reaction R01513.
Step 2: 3-Phosphonooxypyruvate <=> O-Phospho-L-serine. O-Phospho-L-serine + 2-Oxoglutarate <=> 3-Phosphonooxypyruvate + L-Glutamate (R04173, EC 2.6.1.52). Catalysed by phosphoserine aminotransferase: serC (ORY85_00750).
Step 3: O-Phospho-L-serine => L-Serine. O-Phospho-L-serine + H2O <=> L-Serine + Orthophosphate (R00582, EC 3.1.3.3). Catalysed by phosphoserine phosphatase: serB (ORY85_03130).

[Further reactions]
  Glycine <=> L-Serine. 5,10-Methylenetetrahydrofolate + Glycine + H2O <=> Tetrahydrofolate + L-Serine (R00945, EC 2.1.2.1). Catalysed by glycine hydroxymethyltransferase: glyA (ORY85_01640).
  L-Serine => Pyruvate. L-Serine <=> Pyruvate + Ammonia (R00220, EC 4.3.1.19). Catalysed by threonine dehydratase: ilvA (ORY85_02095).
  L-Allothreonine => L-2-Amino-3-oxobutanoic acid. L-Allothreonine + NADP+ <=> L-2-Amino-3-oxobutanoic acid + NADPH + H+ (R10851, EC 1.1.1.381). Catalysed by 3-hydroxy acid dehydrogenase / malonic semialdehyde reductase: ORY85_09435.
  L-Threonine => 2-Oxobutanoate. L-Threonine <=> 2-Oxobutanoate + Ammonia (R00996, EC 4.3.1.19). Catalysed by threonine dehydratase: ilvA.
  L-Serine => Phosphatidylserine. CDP-diacylglycerol + L-Serine <=> CMP + Phosphatidylserine (R01800, EC 2.7.8.8). Catalysed by CDP-diacylglycerol---serine O-phosphatidyltransferase: pssA (ORY85_09775).
  L-Serine => L-Tryptophan. L-Serine + Indoleglycerol phosphate <=> L-Tryptophan + D-Glyceraldehyde 3-phosphate + H2O (R02722, EC 4.2.1.20). Catalysed by tryptophan synthase alpha chain: trpA (ORY85_00810).
  D-Glycerate <=> Hydroxypyruvate. D-Glycerate + NAD+ <=> Hydroxypyruvate + NADH + H+ (R01388, EC 1.1.1.29). Catalysed by glycerate dehydrogenase: ORY85_08380.

Name of this pathway: Glycine, serine and threonine metabolism - Neisseria leonii
KEGG pathway nln00260
Class: Metabolism > Amino acid metabolism

[Modules complete in this genome]
  Betaine biosynthesis, choline => betaine (M00555)
  Glycine cleavage system (M00621)
